A KEGG organism pathway
Organism: Kangiella aquimarina (Prokaryotes > Bacteria > other Gammaproteobacteria > Kangiella)
Derived from the reference map by orthology, which does not show that the pathway is active here.
Only part of this genome's gene assignments is listed here.

[Genes]
- dnaK (SR900_02980): molecular chaperone DnaK [K04043]
- groL (SR900_00725): chaperonin GroEL [K04077; EC 5.6.1.7]
- htpG (SR900_09380): molecular chaperone HtpG [K04079]

This pathway is Integrated stress response (ISR) signaling pathway - Kangiella aquimarina.
KEGG pathway kam04156
Class: Cellular Processes > Cell growth and death
